# RNA processing > organelle machinery > RNA modification > C-to-U RNA editing > RNA editing factor (OZ)

Organism: Durio zibethinus
Source: MapMan bin assignment (PLAZA 5.0)

Genes assigned to this bin (5):
- Duzib068G1216
- Duzib084G0736
- Duzib177G0068
- Duzib177G0835
- Duzib268G0485

Identifier: 16.11.3.3.3
Parent bin: RNA processing > organelle machinery > RNA modification > C-to-U RNA editing
